Organism: Desulfoplanes formicivorans. Proteins placed by automatic annotation (unreviewed entries).

Member: apolipoprotein N-acyltransferase (EC 2.3.1.269). Genes: lnt (DPF_2045, A0A194AGW6)
  N-terminal S-1,2-diacyl-sn-glyceryl-L-cysteinyl-[lipoprotein] + a glycerophospholipid = N-acyl-S-1,2-diacyl-sn-glyceryl-L-cysteinyl-[lipoprotein] + a 2-acyl-sn-glycero-3-phospholipid + H(+) [RHEA:48228]

Pathway: lipoprotein biosynthesis (N-acyl transfer) (protein modification) in Desulfoplanes formicivorans.
